A KEGG organism pathway
Organism: Empedobacter brevis (Prokaryotes > Bacteria > Bacteroidota > Empedobacter)
Derived from the reference map by orthology, which does not show that the pathway is active here.

Reactions
  1-Acyl-sn-glycerol 3-phosphate => Phosphatidate. Phosphatidate + CoA <=> 1-Acyl-sn-glycerol 3-phosphate + Acyl-CoA (R02241, EC 2.3.1.51). Catalysed by 1-acyl-sn-glycerol-3-phosphate acyltransferase: F0358_04030, F0358_09525.
  1,2-Diacyl-sn-glycerol => Phosphatidate. ATP + 1,2-Diacyl-sn-glycerol <=> ADP + Phosphatidate (R02240, EC 2.7.1.107). Catalysed by diacylglycerol kinase (ATP): F0358_09210.
  D-Glyceraldehyde <=> D-Glycerate. D-Glyceraldehyde + NAD+ + H2O <=> D-Glycerate + NADH + H+ (R01752, EC 1.2.1.3). Catalysed by aldehyde dehydrogenase (NAD+): F0358_13815.
  Glycerol <=> D-Glyceraldehyde. Glycerol + NADP+ <=> D-Glyceraldehyde + NADPH + H+ (R01041, EC 1.1.1.2). Catalysed by alcohol dehydrogenase (NADP+): F0358_04075.

This pathway is Glycerolipid metabolism - Empedobacter brevis.
KEGG pathway ebv00561
Class: Metabolism > Lipid metabolism
